Tryptophan metabolism - Scheffersomyces stipitis
KEGG pathway pic00380
Organism: Scheffersomyces stipitis (Eukaryotes > Fungi > Ascomycetes > Pichiomycetes)
Genes are placed on KEGG's reference pathway by orthology. The organism may not use every step.
Class: Metabolism > Amino acid metabolism

[NAD biosynthesis, tryptophan => quinolinate => NAD (module M00912, complete in this genome)]
1. L-Tryptophan => L-Formylkynurenine. L-Tryptophan + Oxygen <=> L-Formylkynurenine (R00678, EC 1.13.11.52). Catalysed by indoleamine 2,3-dioxygenase: BNA2 (PICST_87443).
2. L-Formylkynurenine => L-Kynurenine. L-Formylkynurenine + H2O <=> Formate + L-Kynurenine (R01959, EC 3.5.1.9). Catalysed by kynurenine formamidase: PICST_66527.
3. L-Kynurenine => 3-Hydroxy-L-kynurenine. L-Kynurenine + Oxygen + NADPH + H+ <=> 3-Hydroxy-L-kynurenine + NADP+ + H2O (R01960, EC 1.14.13.9). Catalysed by kynurenine 3-monooxygenase: BNA4 (PICST_40545).
4. 3-Hydroxy-L-kynurenine => 3-Hydroxyanthranilate. 3-Hydroxy-L-kynurenine + H2O <=> 3-Hydroxyanthranilate + L-Alanine (R02668, EC 3.7.1.3). Catalysed by kynureninase: BNA5 (PICST_55542).
5. 3-Hydroxyanthranilate => 2-Amino-3-carboxymuconate semialdehyde. 3-Hydroxyanthranilate + Oxygen <=> 2-Amino-3-carboxymuconate semialdehyde (R02665, EC 1.13.11.6). Catalysed by 3-hydroxyanthranilate 3,4-dioxygenase: BNA1 (PICST_76205).
6. 2-Amino-3-carboxymuconate semialdehyde => Quinolinate. Quinolinate + H2O <=> 2-Amino-3-carboxymuconate semialdehyde (R04293). Non-enzymatic.
7. Quinolinate => Nicotinate D-ribonucleotide. Nicotinate D-ribonucleotide + Diphosphate + CO2 <=> Quinolinate + 5-Phospho-alpha-D-ribose 1-diphosphate (R03348, EC 2.4.2.19). Catalysed by nicotinate-nucleotide pyrophosphorylase (carboxylating): BNA6 (PICST_36541).
8. Nicotinate D-ribonucleotide => Deamino-NAD+. ATP + Nicotinate D-ribonucleotide <=> Diphosphate + Deamino-NAD+ (R03005, EC 2.7.7.1, 2.7.7.18). Catalysed by nicotinamide mononucleotide adenylyltransferase: NMA1 (PICST_86133).
9. Deamino-NAD+ => NAD+. ATP + Deamino-NAD+ + L-Glutamine + H2O <=> AMP + Diphosphate + NAD+ + L-Glutamate (R00257, EC 6.3.5.1). Catalysed by NAD+ synthase (glutamine-hydrolysing): QNS1 (PICST_40885).

[Further reactions]
  3-Hydroxyanthranilate => Cinnavalininate. 2 3-Hydroxyanthranilate + 4 Oxygen <=> Cinnavalininate + 2 Superoxide + 2 Hydrogen peroxide + 2 H+ (R02670, EC 1.11.1.6). Catalysed by catalase: CAT1 (PICST_40324).
  Indole-3-acetaldehyde => Indole-3-acetate. Indole-3-acetaldehyde + NAD+ + H2O <=> Indole-3-acetate + NADH + H+ (R02678, EC 1.2.1.3). Catalysed by aldehyde dehydrogenase (NAD+): ALD7 (PICST_28221), ALD5 (PICST_29563), ALD2 (PICST_63844).
  (Indol-3-yl)acetamide => Indole-3-acetate. (Indol-3-yl)acetamide + H2O <=> Indole-3-acetate + Ammonia (R03096, EC 3.5.1.4). Catalysed by amidase: AMI2 (PICST_28949), GTA1 (PICST_30643), AMI1 (PICST_43525), AMD2 (PICST_47832), AMD4 (PICST_48268), AMD5 (PICST_86089), AMD3 (PICST_88820).
  3-Indoleacetonitrile => Indole-3-acetate. 3-Indoleacetonitrile + 2 H2O <=> Indole-3-acetate + Ammonia (R03093, EC 3.5.5.1). Catalysed by nitrilase: NIT1 (PICST_36697), NRL2 (PICST_50366).
  L-Formylkynurenine => Formylanthranilate. L-Formylkynurenine + H2O <=> Formylanthranilate + L-Alanine (R03936, EC 3.7.1.3). Catalysed by kynureninase: BNA5.
  Formylanthranilate => Anthranilate. Formylanthranilate + H2O <=> Formate + Anthranilate (R00988, EC 3.5.1.9). Catalysed by kynurenine formamidase: PICST_66527.
  L-Kynurenine => Anthranilate. L-Kynurenine + H2O <=> Anthranilate + L-Alanine (R00987, EC 3.7.1.3). Catalysed by kynureninase: BNA5.
  L-Kynurenine => 4-(2-Aminophenyl)-2,4-dioxobutanoate. L-Kynurenine + 2-Oxoglutarate <=> 4-(2-Aminophenyl)-2,4-dioxobutanoate + L-Glutamate (R01956, EC 2.6.1.7). Catalysed by kynurenine aminotransferase: PICST_45065.
  3-Hydroxy-L-kynurenine => 4-(2-Amino-3-hydroxyphenyl)-2,4-dioxobutanoate. 3-Hydroxy-L-kynurenine + 2-Oxoglutarate <=> 4-(2-Amino-3-hydroxyphenyl)-2,4-dioxobutanoate + L-Glutamate (R04171, EC 2.6.1.7). Catalysed by kynurenine aminotransferase: PICST_45065.
  2-Oxoadipate => Glutaryl-CoA. 2-Oxoadipate + CoA + NAD+ <=> Glutaryl-CoA + CO2 + NADH + H+ (R01933, EC 1.2.1.-). Catalysed by dihydrolipoyl dehydrogenase: LPD1 (PICST_36951); 2-oxoglutarate dehydrogenase E2 component (dihydrolipoamide succinyltransferase): KGD2 (PICST_68297).
  Acetoacetyl-CoA => Acetyl-CoA. 2 Acetyl-CoA <=> CoA + Acetoacetyl-CoA (R00238, EC 2.3.1.9). Catalysed by acetyl-CoA C-acetyltransferase: ERG10 (PICST_31707), THIA (PICST_67034).
  5-Hydroxy-L-tryptophan => 5-Hydroxy-N-formylkynurenine. 5-Hydroxy-L-tryptophan + Oxygen <=> 5-Hydroxy-N-formylkynurenine (R02702, EC 1.13.11.52). Catalysed by indoleamine 2,3-dioxygenase: BNA2.
  5-Hydroxy-N-formylkynurenine => 5-Hydroxykynurenine. 5-Hydroxy-N-formylkynurenine + H2O <=> 5-Hydroxykynurenine + Formate (R04911, EC 3.5.1.9). Catalysed by kynurenine formamidase: PICST_66527.
  5-Hydroxyindoleacetaldehyde => 5-Hydroxyindoleacetate. 5-Hydroxyindoleacetaldehyde + NAD+ + H2O <=> 5-Hydroxyindoleacetate + H+ + NADH (R04903, EC 1.2.1.3). Catalysed by aldehyde dehydrogenase (NAD+): ALD7, ALD5, ALD2.
  Serotonin => Formyl-5-hydroxykynurenamine. Serotonin + Oxygen <=> Formyl-5-hydroxykynurenamine (R02909, EC 1.13.11.52). Catalysed by indoleamine 2,3-dioxygenase: BNA2.
  Melatonin => Formyl-N-acetyl-5-methoxykynurenamine. Melatonin + Oxygen <=> Formyl-N-acetyl-5-methoxykynurenamine (R03628, EC 1.13.11.52). Catalysed by indoleamine 2,3-dioxygenase: BNA2.

[Other genes on the map]
  ARO8 (PICST_66767): aromatic amino acid aminotransferase [K00838; EC 2.6.1.57, 2.6.1.39, 2.6.1.27, 2.6.1.5]

[Modules complete in this genome]
  NAD biosynthesis, tryptophan => quinolinate => NAD (M00912)
